Tetrahydrofolate interconversion in Limnobaculum zhutongyuii

Class: One-carbon metabolism. Proteins placed by automatic annotation (unreviewed entries).

Member: glycine hydroxymethyltransferase (EC 2.1.2.1). Genes: glyA (EKN56_17720, A0A411WPA1)
  (6R)-5,10-methylene-5,6,7,8-tetrahydrofolate + glycine + H2O = (6S)-5,6,7,8-tetrahydrofolate + L-serine [RHEA:15481]
Member: methylenetetrahydrofolate reductase (NADH) (EC 1.5.1.54); methylenetetrahydrofolate reductase [NAD(P)H] (EC 1.5.1.20). Genes: EKN56_00695 (A0A411WGA3)
  (6S)-5-methyl-5,6,7,8-tetrahydrofolate + NAD(+) = (6R)-5,10-methylene-5,6,7,8-tetrahydrofolate + NADH + H(+) [RHEA:19821]
Member: formate--tetrahydrofolate ligase (EC 6.3.4.3). Genes: fhs (EKN56_08415, A0A411WJN3)
  (6S)-5,6,7,8-tetrahydrofolate + formate + ATP = (6R)-10-formyltetrahydrofolate + ADP + phosphate [RHEA:20221]
Member: methenyltetrahydrofolate cyclohydrolase (EC 3.5.4.9); methylenetetrahydrofolate dehydrogenase (NADP(+)) (EC 1.5.1.5). Genes: folD (EKN56_11155, A0A411WL99)
  (6R)-5,10-methenyltetrahydrofolate + H2O = (6R)-10-formyltetrahydrofolate + H(+) [RHEA:23700]
  (6R)-5,10-methylene-5,6,7,8-tetrahydrofolate + NADP(+) = (6R)-5,10-methenyltetrahydrofolate + NADPH [RHEA:22812]
